MapMan bin: Protein homeostasis > ubiquitin-proteasome system > membrane-associated protein degradation > ER-associated protein degradation (ERAD) > HRD1 E3 ubiquitin ligase complex > adaptor protein component HRD3
Species: Cenchrus purpureus
Database: MapMan bin assignment (PLAZA 5.0)
Identifier: 19.2.4.2.1.3
Parent bin: Protein homeostasis > ubiquitin-proteasome system > membrane-associated protein degradation > ER-associated protein degradation (ERAD) > HRD1 E3 ubiquitin ligase complex

Genes assigned to this bin (2):
- GWHGAORA055355
- GWHGAORA026993
